Paraburkholderia sp. DD10

Carbohydrate-active enzymes of this genome, by CAZy family (locus or protein name [GenBank protein]).
Taxonomy ID: 3409691
Lineage: cellular organisms; Bacteria; Pseudomonadati; Pseudomonadota; Betaproteobacteria; Burkholderiales; Burkholderiaceae; Paraburkholderia; unclassified Paraburkholderia
Glycoside Hydrolases (GH) in 51 proteins; GlycosylTransferases (GT) in 85 proteins; Polysaccharide Lyases (PL) in 1 proteins; Carbohydrate Esterases (CE) in 6 proteins; Carbohydrate-Binding Modules (CBM) in 10 proteins

GH1 (1): ACOCG7_11495 [XQP48836.1]
GH3 (2): ACOCG7_14055 [XQP49317.1]; ACOCG7_25675 (NagZ) [XQP51361.1]
GH13 (4): ACOCG7_14740 (TreY) [XQP49435.1]; ACOCG7_14715 (TreS) [XQP49430.1]; ACOCG7_02950 [XQP50121.1]; ACOCG7_02945 [XQP50120.1]
GH15 (1): ACOCG7_16845 [XQP53127.1]
GH23 (3): ACOCG7_29690 [XQP52105.1]; ACOCG7_26685 [XQP51550.1]; ACOCG7_29610 [XQP52091.1]
GH23+CBM50+CBM50 (1): ACOCG7_25530 [XQP51337.1]
GH24 (2): ACOCG7_20170 [XQP53735.1]; ACOCG7_16425 [XQP53047.1]
GH25 (1): ACOCG7_34205 [XQP54835.1]
GH28 (2): ACOCG7_04800 [XQP50455.1]; ACOCG7_08640 [XQP48308.1]
GH31 (1): ACOCG7_11330 [XQP48805.1]
GH37 (1): ACOCG7_08095 (TreA) [XQP48206.1]
GH42 (2): ACOCG7_04305 [XQP50369.1]; ACOCG7_12450 [XQP49020.1]
GH53 (1): ACOCG7_12445 [XQP49019.1]
GH68 (1): ACOCG7_15075 [XQP49497.1]
GH73 (2): ACOCG7_29940 (FlgJ) [XQP52153.1]; ACOCG7_04125 [XQP50334.1]
GH77 (1): ACOCG7_14735 (MalQ) [XQP49434.1]
GH102 (1): ACOCG7_28580 [XQP51903.1]
GH103 (1): ACOCG7_26130 (MltB) [XQP51447.1]
GH108 (2): ACOCG7_04105 [XQP50330.1]; ACOCG7_23765 [XQP54380.1]
GH133 (1): ACOCG7_01015 [XQP49748.1]
GH148 (1): ACOCG7_01290 [XQP49802.1]
GH166 (1): ACOCG7_20110 [XQP53726.1]
GH166+CE21 (1): ACOCG7_20075 [XQP53719.1]
GH176 (1): ACOCG7_08650 [XQP48310.1]
GHnc (10): ACOCG7_30515 [XQP52259.1]; ACOCG7_33590 [XQP52825.1]; ACOCG7_09705 [XQP48504.1]; ACOCG7_09375 [XQP48446.1]; ACOCG7_03020 [XQP50134.1]; ACOCG7_33615 [XQP52830.1]; ACOCG7_01020 [XQP49749.1]; ACOCG7_12095 [XQP48951.1]; ACOCG7_02145 [XQP49964.1]; ACOCG7_34305 [XQP54685.1]
GHnc+GH13 (1): ACOCG7_14710 [XQP49429.1]
GT2 (18): ACOCG7_21455 [XQP53966.1]; ACOCG7_29800 [XQP52127.1]; ACOCG7_15615 [XQP52900.1]; ACOCG7_06285 [XQP50726.1]; ACOCG7_06315 [XQP50731.1]; ACOCG7_19460 [XQP53605.1]; ACOCG7_12900 [XQP49105.1]; ACOCG7_15740 [XQP52922.1]; ACOCG7_19110 [XQP53542.1]; ACOCG7_00295 [XQP49613.1]; ACOCG7_20445 [XQP53785.1]; ACOCG7_17940 [XQP53322.1]; ACOCG7_15665 [XQP52909.1]; ACOCG7_26445 [XQP51507.1]; ACOCG7_16920 [XQP53141.1]; ACOCG7_15630 [XQP52903.1]; ACOCG7_13690 (NodC) [XQP49252.1]; ACOCG7_23680 [XQP54364.1]
GT4 (36): ACOCG7_17950 [XQP53324.1]; ACOCG7_16930 [XQP54509.1]; ACOCG7_15655 [XQP52907.1]; ACOCG7_33655 [XQP52837.1]; ACOCG7_06275 [XQP50724.1]; ACOCG7_15470 [XQP52872.1]; ACOCG7_20100 (PelF) [XQP53724.1]; ACOCG7_31145 (fragment) [XQP52376.1]; ACOCG7_33595 [XQP52826.1]; ACOCG7_30110 [XQP52185.1]; ACOCG7_20465 [XQP53789.1]; ACOCG7_25575 [XQP51345.1]; ACOCG7_12120 [XQP48956.1]; ACOCG7_06305 [XQP50729.1]; ACOCG7_33660 [XQP52838.1]; ACOCG7_05825 [XQP50645.1]; ACOCG7_23695 [XQP54367.1]; ACOCG7_22020 [XQP54072.1]; ACOCG7_01300 [XQP49804.1]; ACOCG7_19095 [XQP53539.1]; ACOCG7_17175 [XQP53189.1]; ACOCG7_15620 [XQP52901.1]; ACOCG7_21120 [XQP53902.1]; ACOCG7_15475 [XQP52873.1]; ACOCG7_17930 [XQP53320.1]; ACOCG7_33680 [XQP52842.1]; ACOCG7_20460 [XQP53788.1]; ACOCG7_01280 (fragment) [XQP49800.1]; ACOCG7_20450 [XQP53786.1]; ACOCG7_20385 [XQP53774.1]; ACOCG7_15465 [XQP52871.1]; ACOCG7_16945 [XQP53145.1]; ACOCG7_12870 [XQP49099.1]; ACOCG7_15735 [XQP52921.1]; ACOCG7_33705 [XQP52847.1]; ACOCG7_15650 (fragment) [XQP52906.1]
GT4+GT4 (1): ACOCG7_20500 [XQP53796.1]
GT5 (1): ACOCG7_24995 (GlgA) [XQP51239.1]
GT9 (5): ACOCG7_16345 (WaaC) [XQP53031.1]; ACOCG7_15755 (WaaC) (fragment) [XQP54497.1]; ACOCG7_27535 (WaaF) [XQP51710.1]; ACOCG7_06280 [XQP50725.1]; ACOCG7_16935 [XQP53143.1]
GT19 (1): ACOCG7_22920 (LpxB) [XQP54228.1]
GT20 (4): ACOCG7_25585 (OtsA) [XQP51347.1]; ACOCG7_11160 (OtsA) [XQP48772.1]; ACOCG7_20375 (OtsA) [XQP53772.1]; ACOCG7_16605 (OtsA) [XQP53081.1]
GT21 (2): ACOCG7_05785 (HpnI) [XQP50637.1]; ACOCG7_05810 (HpnI) [XQP50642.1]
GT28 (1): ACOCG7_28450 (MurG) [XQP51882.1]
GT30 (1): ACOCG7_15765 (WaaA) [XQP52926.1]
GT35 (1): ACOCG7_11880 [XQP48909.1]
GT41 (2): ACOCG7_24605 [XQP51167.1]; ACOCG7_30175 [XQP54625.1]
GT51 (4): ACOCG7_28180 (MtgA) [XQP51832.1]; ACOCG7_20650 [XQP53825.1]; ACOCG7_21685 [XQP54011.1]; ACOCG7_29110 [XQP52003.1]
GT83 (1): ACOCG7_19475 [XQP53608.1]
GT104 (1): ACOCG7_25655 (EarP) [XQP51357.1]
GT119 (2): ACOCG7_31265 (RodA) [XQP52396.1]; ACOCG7_28455 (FtsW) [XQP51883.1]
GT121 (1): ACOCG7_16940 [XQP53144.1]
GTnc (3): ACOCG7_33695 (fragment) [XQP52845.1]; ACOCG7_24340 [XQP54488.1]; ACOCG7_23700 (fragment) [XQP54368.1]
PL1 (1): ACOCG7_13405 (fragment) [XQP49199.1]
CE4 (3): ACOCG7_13695 (NodB) [XQP49253.1]; ACOCG7_21850 (PuuE) [XQP54042.1]; ACOCG7_11965 [XQP48926.1]
CE9 (1): ACOCG7_32355 (NagA) [XQP52600.1]
CE11 (1): ACOCG7_28415 (LpxC) [XQP51875.1]
CBM48+GH13 (4): ACOCG7_07855 (GlgX) [XQP48159.1]; ACOCG7_14730 (TreZ) [XQP49433.1]; ACOCG7_14725 (GlgX) [XQP49432.1]; ACOCG7_14720 (GlgB) [XQP49431.1]
CBM50 (5): ACOCG7_11895 [XQP48912.1]; ACOCG7_25380 [XQP51310.1]; ACOCG7_19365 (LysM) [XQP53586.1]; ACOCG7_19645 [XQP53640.1]; ACOCG7_05225 [XQP50534.1]